EMBL GEMs Halomonas smyrnensis AAD6, a genome-scale metabolic model of Halomonas smyrnensis AAD6: subsystems with one or two reactions
The model file names no subsystems; reactions are grouped by the subsystem or pathway that their identifiers have in BiGG, VMH, KEGG or MetaCyc, so a group may be only a fragment of its pathway.

Glycolysis
1. Dehydrogluconokinase, EC 2.7.1.13
   ATP + 2 H+ + 2-Dehydro-D-gluconate → ADP + 6-Phospho-2-dehydro-D-gluconate  (cytosol)
   Genes: WP_016856260.1
2. Phosphogluconate 2 dehydrogenase, EC 1.1.1.43
   NADPH + 6-Phospho-2-dehydro-D-gluconate ⇌ 6-Phospho-D-gluconate + 2 H+ + NADP+  (cytosol)
   Genes: WP_016856259.1

Benzoate degradation
1. 3-oxoadipyl-CoA thiolase, EC 2.3.1.174
   CoA + 3-Oxoadipyl-CoA → Acetyl-CoA + Succinyl-CoA  (cytosol)
   Genes: WP_016853970.1

Urea cycle and metabolism of amino groups
1. 4-Aminobutyraldehyde:NAD+ oxidoreductase, EC 1.2.1.3
   4-Aminobutanal + H2O + NADP+ → 4-Aminobutanoate + 2 H+ + NADPH  (cytosol)
   Genes: WP_016855189.1

Propanoate metabolism
1. Acetyl-CoA synthase (propionate), EC 6.2.1.17
   ATP + CoA + Propionate (n-C3:0) → AMP + Propanoyl-CoA + Diphosphate  (cytosol)
   Genes: WP_016854848.1 or WP_016854969.1
2. (S)-Methylmalonate semialdehyde:NAD+ oxidoreductase (CoA-propanoylating), EC 1.2.1.27
   CoA + NAD+ + (S)-Methylmalonate semialdehyde → CO2 + NADH + Propanoyl-CoA  (cytosol)
   Genes: WP_016853856.1 or WP_016855613.1 or WP_016855824.1

IMP Biosynthesis
1. Phosphoribosylaminoimidazole carboxylase, EC 4.1.1.21
   5-amino-1-(5-phospho-D-ribosyl)imidazole + CO2 ⇌ 5-amino-1-(5-phospho-D-ribosyl)imidazole-4-carboxylate + H+  (cytosol)
   Genes: WP_016855808.1 and WP_016855809.1

1 2 Propanediol Catabolism
1. Alcohol dehydrogenase Propanal, EC 1.1.1.202
   H+ + NADH + Propanal ⇌ NAD+ + 1-Propanol  (cytosol)
   Genes: WP_016855404.1
2. Methylmalonate-semialdehyde dehydrogenase (propanol), EC 1.2.1.87
   CoA + NAD+ + Propanal ⇌ H+ + NADH + Propanoyl-CoA  (cytosol)
   Genes: WP_016855613.1

Redox Metabolism
1. Aldehyde dehydrogenase  formaldehyde  NAD, EC 1.2.1.46
   Formaldehyde + H2O + NAD+ → Formate + 2 H+ + NADH  (cytosol)
   Genes: WP_016854242.1 or WP_016855327.1

Purine metabolism
1. Allantoin transport in via proton symport
   Allantoin [extracellular space] + H+ [extracellular space] ⇌ Allantoin [cytosol] + H+ [cytosol]
   Genes: WP_016855757.1 or WP_016855758.1
2. Gnnuc, EC 3.2.2.8
   Guanosine + H2O → Guanine + D-Ribose  (cytosol)
   Genes: WP_016854881.1

Glycine, serine and threonine metabolism
1. Betaine-aldehyde dehydrogenase, EC 1.2.1.8
   Betaine aldehyde + H2O + NAD+ → Glycine betaine + 2 H+ + NADH  (cytosol)
   Genes: WP_016854497.1 or WP_016855637.1
2. SER AL, EC 4.3.1.19
   L-Serine → H+ + Pyruvate + Ammonia  (cytosol)
   Genes: WP_016854152.1

Alternate Carbon and Nitrogen source, Amines and Polyamines Metabolism
1. Betaine-aldehyde dehydrogenase, EC 1.2.1.8
   Betaine aldehyde + H2O + NADP+ → Glycine betaine + 2 H+ + NADPH  (cytosol)
   Genes: WP_016854497.1 or WP_016855637.1
2. CHOLINE-SULFATASE-RXN, EC 3.1.6.6
   H2O + Choline sulfate → Choline + H+ + Sulfate  (cytosol)

Starch and sucrose metabolism
1. Beta-glucoside kinase
   ATP + H2O + Cellobiose → ADP + D-Glucose 6-phosphate + D-Glucose + H+  (cytosol)
2. Alpha glucosidase, EC 3.2.1.20
   H2O + Maltose → 2 D-Glucose  (cytosol)
   Genes: WP_016855697.1

Aromatic Compound degradation
1. Benzoylsuccinyl-CoA thiolase
   CoA + 4 H+ + O-Succinylbenzoyl-CoA ⇌ Succinyl-CoA + Benzoyl-CoA  (cytosol)
2. Succinyl:benzoate CoA transferase
   4 H+ + Succinyl-CoA + Benzoate ⇌ Succinate + Benzoyl-CoA  (cytosol)

Other Amino Acid Metabolism
1. Choline dehydrogenase, EC 1.1.1.1
   Choline + NAD+ → Betaine aldehyde + H+ + NADH  (cytosol)
   Genes: WP_016853586.1 or WP_016854498.1

Other function
1. Choline dehydrogenase  FAD dependent, EC 1.1.99.1
   Choline + FAD → Betaine aldehyde + FADH2  (cytosol)
   Genes: WP_016855404.1

Transport, ABC system
1. Choline sulfate ABC transporter
   ATP [cytosol] + H2O [cytosol] + Choline sulfate [periplasm] → ADP [cytosol] + H+ [cytosol] + Phosphate [cytosol] + Choline sulfate [cytosol]
   Genes: (WP_016854495.1 and WP_051008799.1) or (WP_016853899.1 and WP_016853900.1 and WP_016855131.1) or (WP_016853900.1 and WP_016853901.1 and WP_016855131.1)
2. Urea transport via ABC system (periplasm)
   ATP [cytosol] + H2O [cytosol] + Urea [periplasm] → ADP [cytosol] + H+ [cytosol] + Phosphate [cytosol] + Urea [cytosol]
   Genes: WP_016854652.1 and WP_016854654.1 and WP_016854655.1 and WP_016854656.1 and WP_016856235.1

Pyrimidine metabolism
1. DCTP deaminase, EC 3.5.4.13
   CTP + H+ + H2O → Ammonium + UTP  (cytosol)
   Genes: WP_016854669.1
2. Nucleoside-triphosphatase (UTP), EC 3.6.1.5
   H2O + UTP → H+ + Phosphate + UDP  (cytosol)
   Genes: WP_083868067.1

Riboflavin metabolism
1. GTP cyclohydrolase II
   GTP + 3 H2O → Formate + 2 H+ + Diphosphate + 2 5 Diamino 6 hydroxy 4 5 phosphoribosylamino pyrimidine  (cytosol)
   Genes: WP_016854113.1 or WP_016856621.1
2. Diaminohydroxyphosphoribosylaminopyrimidine deaminase
   H+ + H2O + 2 5 Diamino 6 hydroxy 4 5 phosphoribosylamino pyrimidine → 5-Amino-6-(5'-phosphoribosylamino)uracil + Ammonium  (cytosol)
   Genes: WP_016856620.1

Tetrahydrobiopterin
1. 6,7-dihydropteridine reductase, EC 1.5.1.34
   H+ + NADH + 6,7-Dihydrobiopterin → NAD+ + Tetrahydrobiopterin  (cytosol)

Methane metabolism
1. Formate dehydrogenase, EC 1.2.1.2
   Formate + NAD+ → CO2 + NADH  (cytosol)
   Genes: (WP_016854918.1 and WP_051008805.1) or (WP_016854449.1 and WP_016854450.1 and WP_016854451.1 and WP_016854453.1)

Phosphate and sulfur
1. FMN dependent monooxygenase  taurine
   O2 + Taurine + Flavin mononucleotide reduced → FMN + H+ + H2O + Sulfite + Aminoacetaldehyde  (cytosol)
2. Sulfite reductase  NADPH2, EC 1.8.1.2
   4 H+ + 3 NADPH + Sulfite → 3 H2O + Hydrogen sulfide + 3 NADP+  (cytosol)
   Genes: WP_016854835.1

Energy Metabolism
1. Quinon:iron(III) oxidoreductase
   2 Fe3+ [extracellular space] + Ubiquinol [cytosol] → 2 Fe2+ [extracellular space] + 2 H+ [extracellular space] + Ubiquinone [cytosol]

Membrane bioenergetics
1. FMN reductase  NADPH dependent
   FMN + H+ + NADPH → NADP+ + Flavin mononucleotide reduced  (cytosol)
   Genes: WP_016855075.1

Calvin cycle/Pentose phosphate pathway
1. Glyoxalase I; Ni-dependent, EC 4.4.1.5
   (R)-S-Lactoylglutathione ⇌ Reduced glutathione + Methylglyoxal  (cytosol)
   Genes: WP_016855213.1

Glutathione metabolism
1. Glutathione peridoxase, EC 1.11.1.9
   2 Reduced glutathione + Hydrogen peroxide → Oxidized glutathione + 2 H2O  (cytosol)
   Genes: WP_016855121.1
2. Glutathione hydralase (periplasmic), EC 3.4.19, 3.4.19.13
   Reduced glutathione + H2O → Cys-Gly + L-Glutamate  (cytosol)

Terpenoid backbone biosynthesis
1. Hydroxymethylglutaryl-CoA lyase, EC 4.1.3.4
   Hydroxymethylglutaryl CoA → Acetoacetate + Acetyl-CoA  (cytosol)
   Genes: WP_016855343.1

Channel-type facilitator
1. Potassium transport out via proton antiport
   Potassium [cytosol] + H+ [extracellular space] → H+ [cytosol] + Potassium [extracellular space]
   Genes: WP_016853678.1 or WP_016853682.1 or WP_016853684.1 or WP_016853685.1 or WP_016853686.1 or WP_016853689.1

Polyprenyl Metabolism
1. 2C-methyl-D-erythritol 2,4 cyclodiphosphate dehydratase
   2-C-methyl-D-erythritol 2,4-cyclodiphosphate + H+ → 1-hydroxy-2-methyl-2-(E)-butenyl 4-diphosphate + H2O  (cytosol)
   Genes: WP_016855168.1

Inositol Metabolism
1. Methylmalonate-semialdehyde dehydrogenase (malonic semialdehyde), EC 1.2.1.27
   CoA + Malonate semialdehyde + NAD+ → Acetyl-CoA + CO2 + NADH  (cytosol)
   Genes: WP_016855613.1

Respiratory chain
1. NADPHQR
   H+ + NADPH + Menaquinone 6 → NADP+ + Menaquinol 6  (cytosol)
   Genes: WP_016855290.1

Other
1. Ammomnium proton dissociation
   H+ + Ammonia ⇌ Ammonium  (cytosol)
   Genes: none (spontaneous)

Biomass and maintenance functions
1. Nucleoside-triphosphatase (ATP), EC 3.6.4.9
   ATP + H2O → ADP + H+ + Phosphate  (cytosol)
   Genes: WP_016853983.1 or WP_016853997.1 or WP_026068561.1
2. ATP maintenance requirement, EC 3.6.1.15, 3.6.1.3, 3.6.1.5
   ATP + H2O → ADP + H+ + Phosphate  (cytosol)
   Genes: none (spontaneous)

Nitrite metabolism
1. NTRARz
   Nitrate + Reduced thioredoxin → H2O + Nitrite + Oxidized thioredoxin  (cytosol)
   Genes: WP_016853437.1

Gluconeogenesis
1. Pyruvate dehydrogenase (lipoamide), EC 1.2.4.1
   H+ + Pyruvate + Lipoamide → CO2 + S-Acetyldihydrolipoamide  (cytosol)
   Genes: WP_026068268.1
2. Pyruvate dehydrogenase (dihydrolipoamide) reversible, EC 2.3.1.12
   CoA + S-Acetyldihydrolipoamide ⇌ Acetyl-CoA + Dihydrolipoamide  (cytosol)
   Genes: WP_016853625.1

Phenylalanine metabolism
1. L-Phenylalanine carboxy-lyase, EC 4.1.1.53
   H+ + L-Phenylalanine → CO2 + Phenethylamine  (cytosol)
   Genes: WP_016855714.1
2. Phenethylamine oxidase, EC 1.4.3.6
   H2O + O2 + Phenethylamine → Hydrogen peroxide + Ammonium + Phenylacetaldehyde  (cytosol)

Homogentisate Pathway
1. L-Phenylalanine,tetrahydrobiopterin:oxygen oxidoreductase (4-hydroxylating) Phenylalanine, tyrosine and tryptophan biosynthesis EC:1.14.16.1
   O2 + L-Phenylalanine + Tetrahydrobiopterin → H2O + L-Tyrosine + 6,7-Dihydrobiopterin  (cytosol)
   Genes: WP_016854633.1

Fatty Acid Metabolism
1. PLCD
   H2O + Phosphatidyl 1D myo inositol → 1,2-Diacyl-sn-glycerol (dihexadecanoyl, n-C16:0) + H+ + 1D-myo-Inositol 1-phosphate  (cytosol)

Respiration
1. Polyphosphate kinase
   ATP + Diphosphate → ADP + Inorganic triphosphate  (cytosol)
   Genes: WP_016853474.1 or WP_016856609.1
2. Polyphosphate kinase
   ATP + Phosphate → ADP + Diphosphate  (cytosol)
   Genes: WP_016856609.1

Vitamin B6 metabolism
1. Pyridoxine oxidase, EC 1.4.3.5
   O2 + Pyridoxine → Hydrogen peroxide + Pyridoxal  (cytosol)
   Genes: WP_016854942.1 or WP_016856100.1

Pyridoxine Metabolism
1. Pyridoxal oxidase, EC 1.4.3.5
   2 Hydrogen peroxide + Pyridoxamine → 2 H2O + Ammonium + 0.5 O2 + Pyridoxal  (cytosol)
   Genes: WP_016854942.1

Alternate Carbon source
1. Raffinose hydrolase, EC 3.2.1.26
   H2O + Raffinose → D-Fructose + Melibiose  (periplasm)

Oxidoreduction of electron transfer metabolites
1. Succinyl-coA reductase (NADPH), EC 1.2.1.76
   H+ + NADPH + Succinyl-CoA ⇌ CoA + NADP+ + Succinic semialdehyde  (cytosol)
   Genes: WP_016854537.1

SUCC transport
1. Succinate transport via ABC system
   ATP [cytosol] + H2O [cytosol] + Succinate [extracellular space] → ADP [cytosol] + H+ [cytosol] + Phosphate [cytosol] + Succinate [cytosol]
   Genes: WP_016856257.1

Cofactor and Prosthetic Group Metabolism
1. Hydrogen peroxide reductase (thioredoxin), EC 1.11.1.16
   Hydrogen peroxide + Reduced thioredoxin → 2 H2O + Oxidized thioredoxin  (cytosol)
   Genes: (WP_016853615.1 and WP_016853815.1) or (WP_016853615.1 and WP_016855394.1) or (WP_016853615.1 and WP_016856341.1)

Thiamine metabolism
1. Thiaminase, EC 3.5.99.2
   H2O + Thiamin → 4-Amino-5-hydroxymethyl-2-methylpyrimidine + 4-Methyl-5-(2-hydroxyethyl)-thiazole + H+  (cytosol)
   Genes: WP_016856077.1

Tryptophan metabolism
1. Tryptophan transaminase, EC 2.6.1.27
   2-Oxoglutarate + L-Tryptophan ⇌ L-Glutamate + Indolepyruvate  (cytosol)
   Genes: WP_016853583.1 or WP_016855073.1

UREA CYCLE
1. Urease, EC 3.5.1.5
   2 H+ + H2O + Urea → CO2 + 2 Ammonium  (cytosol)
   Genes: WP_016854658.1 and WP_016854659.1 and WP_016854660.1

Nucleotides and nucleic acids
1. Uricase, EC 1.7.3.3
   2 H2O + O2 + Urate → Allantoin + CO2 + Hydrogen peroxide  (cytosol)
   Genes: WP_016855761.1 or WP_016855762.1